Organism: Fragaria vesca
Source: MapMan bin assignment (PLAZA 5.0)

Genes assigned to this bin (1):
- FvH4_3g38190

MapMan bin: Protein homeostasis > proteolysis > metallopeptidase activities > FtsH endopeptidase activities > FtsH plastidial protease complexes > component FtsH7/9
Identifier: 19.4.5.8.2.2
Parent bin: Protein homeostasis > proteolysis > metallopeptidase activities > FtsH endopeptidase activities > FtsH plastidial protease complexes
